Antigen activates B Cell Receptor (BCR) leading to generation of second messengers

Organism: Caenorhabditis elegans
Source: Reactome R-CEL-983695

Inferred computationally, by protein orthology, from the curated human pathway; names of forms and residue numbers follow that pathway's proteins.

Parent pathway: B Cell Activation

References, PMID: 15509800, 8918697, 1550550, 8306975, 20192804, 12456653, 15489917, 7929028, 15161916, 7592958, 18818202, 7538118, 1376928, 7524079, 9468499, 11606584, 4589993, 18596693, 18187424, 10770799, 10648173, 11901194, 8580068, 11226282, 19065780, 1081164, 7927516, 1702903, 2011584, 1375264, 20206686, 9697839, 803528, 6335036, 7688784, 16849466, 19249086, 9341187, 8163536

Steps in order:

Reaction 1: STIM1 oligomerizes
2 STIM1:Calcium [endoplasmic reticulum membrane] => 2 Ca2+ [cytosol] + STIM1 Dimer [endoplasmic reticulum membrane]
Catalyst: ITPR:I(1,4,5)P3 tetramer [endoplasmic reticulum membrane], ligand-gated calcium channel activity (active unit: Ca-channel (closed))
Where:
  STIM1:Calcium = complex of STIM1 (stim-1), Ca2+
  STIM1 Dimer = complex of 2 STIM1 (stim-1)
  ITPR:I(1,4,5)P3 tetramer = complex of 4 IP3, Ca-channel (closed)
  IP3 = 1D-myo-inositol 1,4,5-trisphosphate(6-)
  Ca-channel (closed) = any of ITPR1 tetramer, IP3-gated Ca-channel type 2, IP3-gated Ca-channel type 3
  ITPR1 tetramer = complex of 4 ITPR1 (itr-1)
  IP3-gated Ca-channel type 2 = complex of 4 ITPR2 (itr-1)
  IP3-gated Ca-channel type 3 = complex of 4 ITPR3 (itr-1)
References, PMID: 18596693, 18187424, 19249086
Next: step 2

Reaction 2: STIM1 Binds TRPC1
STIM1 Dimer [endoplasmic reticulum membrane] + trp-2 [plasma membrane] => STIM1:TRPC1 [plasma membrane]
Where:
  STIM1:TRPC1 = complex of STIM1 Dimer, trp-2
References, PMID: 18843204, 18326500, 17486119, 22210847, 18420269, 16906149, 11901194, 21408196, 18995841, 17224452
Next: step 3

Reaction 3: Calcium Influx via TRPC1
Ca2+ [extracellular region] => Ca2+ [cytosol]
Catalyst: STIM1:TRPC1 [plasma membrane], monoatomic cation channel activity (active unit: trp-2)
References, PMID: 17486119, 22210847, 18995841, 17224452

Members (3): itr-1, stim-1, trp-2